One subsystem of 28113.3 (emmamglass/ProbioticsAndWomensHealth), a genome-scale metabolic model of Prevotella heparinolytica: 41 reactions.
The model file names no subsystems; reactions are grouped by the subsystem or pathway that their identifiers have in BiGG, VMH, KEGG or MetaCyc, so a group may be only a fragment of its pathway.

- BIOT [extracellular] + H2O [extracellular] + ATP [cytosol] -> ADP [cytosol] + Phosphate [cytosol] + H+ [cytosol] + BIOT [cytosol]. Biotin ABC transporter, no gene assigned.
- 2 NADPH [cytosol] + O2 [cytosol] + 14 H+ [cytosol] -> 12 H+ [extracellular] + 2 H2O [extracellular] + 2 NADP [cytosol]. Light_rxn_1, no gene assigned.
- 3 Phosphate [extracellular] + 3 ADP [cytosol] + 14 H+ [extracellular] <-> 3 H2O [cytosol] + 3 ATP [cytosol] + 11 H+ [cytosol]. Light_rxn_2, no gene assigned.
- Trithionate [extracellular] + Ubiquinol-8 [extracellular] <-> Sulfite [cytosol] + H2S2O3 [cytosol] + Ubiquinone-8 [cytosol]. Trithionate Reductase, no gene assigned.
- Co2+ [extracellular] <-> Co2+ [cytosol]. cobalt (Co+2) transport via diffusion (extracellular to periplasm), no gene assigned.
- L-Valine [extracellular] <-> L-Valine [cytosol]. Trans-Rxnbwi-115362.Ce.Maizeexp.Val_Val, no gene assigned.
- L-Tyrosine [extracellular] <-> L-Tyrosine [cytosol]. L-tyrosine transport via diffusion (extracellular to periplasm), no gene assigned.
- D-fructose-6-phosphate [extracellular] + H+ [extracellular] <-> H+ [cytosol] + D-fructose-6-phosphate [cytosol]. D-Fructose 6-phosphate transport via proton symport, no gene assigned.
- D-fructose-6-phosphate [extracellular] + 2 Phosphate [extracellular] <-> 2 Phosphate [cytosol] + D-fructose-6-phosphate [cytosol]. Fructose-6-phosphate transport via phosphate antiport, no gene assigned.
- 2 Cl- [extracellular] + H+ [extracellular] <-> H+ [cytosol] + 2 Cl- [cytosol]. Chloride/Proton Antiport, no gene assigned.
- Mg [extracellular] <-> Mg [cytosol]. magnesium transport in/out via permease (no H+) (EC 1.A.35.-.-), no gene assigned.
- Mn2+ [extracellular] + H2O [extracellular] + ATP [cytosol] <-> Mn2+ [cytosol] + ADP [cytosol] + Phosphate [cytosol] + H+ [cytosol]. Abc-Type Manganese Permease Complex (EC 3.6.3.35, 3.A.1.15.-, 7.2.2.c), no gene assigned.
- N2 [extracellular] <-> N2 [cytosol]. Nitrogen exchange, diffusion, no gene assigned.
- 2 L-Methionine [extracellular] + 2 H+ [extracellular] <-> 2 L-Methionine [cytosol] + 2 H+ [cytosol]. Cotransport of L-methionine and H+, no gene assigned.
- H+ [extracellular] + Nitrite [extracellular] + 3 Ubiquinol-8 [extracellular] -> 2 H2O [cytosol] + NH3 [cytosol] + 3 Ubiquinone-8 [cytosol]. nitrite Reductase (Ubiquinole-8, periplasm), no gene assigned.
- Deoxycytidine [extracellular] <-> Deoxycytidine [cytosol]. Trans-Rxnavi-26458.Ce.Brachyexp.Deoxycytidine_Deoxycytidine, no gene assigned.
- Folate [extracellular] <-> Folate [cytosol]. Folate Transport (Plasma Membrane), no gene assigned.
- Thiamin [extracellular] + H2O [extracellular] + ATP [cytosol] -> ADP [cytosol] + Phosphate [cytosol] + H+ [cytosol] + Thiamin [cytosol]. Thiamine Transport Via Abc System (EC 7.6.2.p), no gene assigned.
- Adenosine [extracellular] <-> Adenosine [cytosol]. adenosine transport via diffusion (extracellular to periplasm), no gene assigned.
- 2 L-Phenylalanine [extracellular] + 2 H+ [extracellular] <-> 2 L-Phenylalanine [cytosol] + 2 H+ [cytosol]. Cotransport of L-phenylalanine and H+, no gene assigned.
- H2O [extracellular] + ATP [cytosol] + Ca2+ [extracellular] <-> ADP [cytosol] + Phosphate [cytosol] + Ca2+ [cytosol] + H+ [cytosol]. calcium efflux  via ABC system (EC 3.6.3.-, 3.6.3.8, 7.2.2.h), no gene assigned.
- Thyminose [extracellular] <-> Thyminose [cytosol]. Trans-Rxnavi-26433.Ce.Brachyexp.2-Deoxyribose_2-Deoxyribose, no gene assigned.
- 2 H+ [extracellular] + 2 L-Histidine [extracellular] <-> 2 H+ [cytosol] + 2 L-Histidine [cytosol]. Cotransport of L-histidine and H+, no gene assigned.
- 2 H+ [extracellular] + 2 L-Leucine [extracellular] <-> 2 H+ [cytosol] + 2 L-Leucine [cytosol]. Cotransport of L-leucine and H+, no gene assigned.
- Inosine [extracellular] <-> Inosine [cytosol]. inosine transport via diffusion (extracellular to periplasm), no gene assigned.
- Nicotinamide [extracellular] <-> Nicotinamide [cytosol]. Nicotinamide Transport, no gene assigned.
- H2O [cytosol] + ATP [cytosol] + Pyridoxol [extracellular] -> ADP [cytosol] + Phosphate [cytosol] + H+ [cytosol] + Pyridoxol [cytosol]. Pyridoxine active transporter, no gene assigned.
- H2O [extracellular] + ATP [cytosol] + L-Tryptophan [extracellular] -> ADP [cytosol] + Phosphate [cytosol] + L-Tryptophan [cytosol] + H+ [cytosol]. Nonpolar-Amino-Acid-Transporting Atpase (EC 3.6.3.22), no gene assigned.
- Sulfate [extracellular] + 2 Na+ [extracellular] <-> Sulfate [cytosol] + 2 Na+ [cytosol]. sulfate transport via sodium symport, no gene assigned.
- Riboflavin [extracellular] <-> Riboflavin [cytosol]. Riboflavin permease, no gene assigned.
- 2 L-Alanine [extracellular] + 2 H+ [extracellular] <-> 2 L-Alanine [cytosol] + 2 H+ [cytosol]. Cotransport of L-alanine and H+, no gene assigned.
- L-Isoleucine [extracellular] + Na+ [extracellular] <-> L-Isoleucine [cytosol] + Na+ [cytosol]. L-Isoleucine Transport In Via Sodium Symport, no gene assigned.
- 2 H+ [extracellular] + 2 L-Cysteine [extracellular] <-> 2 H+ [cytosol] + 2 L-Cysteine [cytosol]. Cotransport of L-cysteine and H+, no gene assigned.
- L-Lysine [extracellular] + H+ [extracellular] <-> L-Lysine [cytosol] + H+ [cytosol]. L-Lysine Transport Out Via Proton Antiport Reversible, no gene assigned.
- 2 L-Serine [extracellular] + 2 H+ [extracellular] <-> 2 L-Serine [cytosol] + 2 H+ [cytosol]. Cotransport of L-serine and H+, no gene assigned.
- L-Glutamate [extracellular] + L-Proline [extracellular] <-> L-Glutamate [cytosol] + L-Proline [cytosol]. -, no gene assigned.
- 2 Glycine [extracellular] + 2 H+ [extracellular] <-> 2 Glycine [cytosol] + 2 H+ [cytosol]. Cotransport of L-glycine and H+, no gene assigned.
- L-Aspartate [extracellular] + Na+ [extracellular] <-> L-Aspartate [cytosol] + Na+ [cytosol]. Aspartate:Na+ symporter, no gene assigned.
- L-Arginine [extracellular] + L-Glutamine [extracellular] <-> L-Arginine [cytosol] + L-Glutamine [cytosol]. sodium independent glutamine/arginine exchange, no gene assigned.
- L-Threonine [extracellular] + Na+ [extracellular] <-> L-Threonine [cytosol] + Na+ [cytosol]. L-threonine  via sodium symport (periplasm), no gene assigned.
- L-Asparagine [extracellular] + Na+ [extracellular] <-> L-Asparagine [cytosol] + Na+ [cytosol]. Asparagine/Na+ symporter, no gene assigned.

Subsystem: Transport